Organism: Actinopolyspora saharensis. Proteins placed by automatic annotation (unreviewed entries).

Sub-pathway: L-cysteine from L-homocysteine and L-serine
Step 1 of 2: cystathionine beta-synthase (EC 4.2.1.22). Genes: SAMN04489718_3928 (A0A1H1GW78)
  L-homocysteine + L-serine = L,L-cystathionine + H2O [RHEA:10112]

Pathway: L-cysteine biosynthesis (amino-acid biosynthesis) in Actinopolyspora saharensis.
